A KEGG organism pathway
Organism: Cycloclasticus zancles (Prokaryotes > Bacteria > other Gammaproteobacteria > Cycloclasticus)
Derived from the reference map by orthology, which does not show that the pathway is active here.

[Reaction sequence 1]
1. Acetyl-CoA + Oxaloacetate <=> Citrate. Citrate + CoA <=> Acetyl-CoA + H2O + Oxaloacetate (R00351, EC 2.3.3.1). Catalysed by citrate synthase: CYCME_0053, CYCME_1041, gltA (CYCME_1240).
2. Citrate <=> Isocitrate. Citrate <=> cis-Aconitate + H2O (R01325, EC 4.2.1.3). Catalysed by aconitate hydratase 2 / 2-methylisocitrate dehydratase: acnB (CYCME_1506). Then: Isocitrate <=> cis-Aconitate + H2O (R01900, EC 4.2.1.3). Catalysed by aconitate hydratase 2 / 2-methylisocitrate dehydratase: acnB. Alternatively: Citrate <=> Isocitrate (R01324, EC 4.2.1.3). Catalysed by aconitate hydratase 2 / 2-methylisocitrate dehydratase: acnB.
3. Isocitrate => 2-Oxoglutarate. Isocitrate + NADP+ <=> Oxalosuccinate + NADPH + H+ (R01899, EC 1.1.1.42). Catalysed by isocitrate dehydrogenase: icd (CYCME_0890). Then: Oxalosuccinate <=> 2-Oxoglutarate + CO2 (R00268, EC 1.1.1.42). Catalysed by isocitrate dehydrogenase: icd. Alternatively: Isocitrate + NADP+ <=> 2-Oxoglutarate + CO2 + NADPH + H+ (R00267, EC 1.1.1.42). Catalysed by isocitrate dehydrogenase: icd.
4. 2-Oxoglutarate + Enzyme N6-(lipoyl)lysine => [Dihydrolipoyllysine-residue succinyltransferase] S-succinyldihydrolipoyllysine. 2-Oxoglutarate + Thiamin diphosphate <=> 3-Carboxy-1-hydroxypropyl-ThPP + CO2 (R00621, EC 1.2.4.2). Catalysed by 2-oxoglutarate dehydrogenase E1 component: sucA (CYCME_1046). Then: 3-Carboxy-1-hydroxypropyl-ThPP + Enzyme N6-(lipoyl)lysine <=> [Dihydrolipoyllysine-residue succinyltransferase] S-succinyldihydrolipoyllysine + Thiamin diphosphate (R03316, EC 1.2.4.2). Catalysed by 2-oxoglutarate dehydrogenase E1 component: sucA. Alternatively: 2-Oxoglutarate + Enzyme N6-(lipoyl)lysine <=> [Dihydrolipoyllysine-residue succinyltransferase] S-succinyldihydrolipoyllysine + CO2 (R01700, EC 1.2.4.2). Catalysed by 2-oxoglutarate dehydrogenase E1 component: sucA.
5. [Dihydrolipoyllysine-residue succinyltransferase] S-succinyldihydrolipoyllysine <=> Succinyl-CoA + Enzyme N6-(dihydrolipoyl)lysine. Succinyl-CoA + Enzyme N6-(dihydrolipoyl)lysine <=> CoA + [Dihydrolipoyllysine-residue succinyltransferase] S-succinyldihydrolipoyllysine (R02570, EC 2.3.1.61). Catalysed by 2-oxoglutarate dehydrogenase E2 component (dihydrolipoamide succinyltransferase): sucB (CYCME_1045).
6. Enzyme N6-(dihydrolipoyl)lysine <=> Enzyme N6-(lipoyl)lysine. Enzyme N6-(dihydrolipoyl)lysine + NAD+ <=> Enzyme N6-(lipoyl)lysine + NADH + H+ (R07618, EC 1.8.1.4). Catalysed by dihydrolipoyl dehydrogenase: lpdA (CYCME_1044), CYCME_0534.
7. Succinyl-CoA <=> Succinate. ATP + Succinate + CoA <=> ADP + Orthophosphate + Succinyl-CoA (R00405, EC 6.2.1.5). Catalysed by succinyl-CoA synthetase alpha subunit: sucD (CYCME_2370); succinyl-CoA synthetase beta subunit: sucC (CYCME_2371).
8. Succinate <=> Fumarate. Quinone + Succinate <=> Hydroquinone + Fumarate (R02164, EC 1.3.5.1). Catalysed by succinate dehydrogenase flavoprotein subunit: sdhA (CYCME_1535); succinate dehydrogenase iron-sulfur subunit: sdhB (CYCME_1534); succinate dehydrogenase cytochrome b subunit: CYCME_1537; succinate dehydrogenase membrane anchor subunit: CYCME_1536.
9. Fumarate <=> (S)-Malate. (S)-Malate <=> Fumarate + H2O (R01082, EC 4.2.1.2). Catalysed by fumarate hydratase, class I: fumA (CYCME_1036).
10. (S)-Malate <=> Oxaloacetate. (S)-Malate + NAD+ <=> Oxaloacetate + NADH + H+ (R00342, EC 1.1.1.37). Catalysed by malate dehydrogenase: mdh (CYCME_1020).

[Reaction sequence 2]
1. Pyruvate + Thiamin diphosphate => 2-(alpha-Hydroxyethyl)thiamine diphosphate. Pyruvate + Thiamin diphosphate <=> 2-(alpha-Hydroxyethyl)thiamine diphosphate + CO2 (R00014, EC 1.2.4.1). Catalysed by pyruvate dehydrogenase E1 component: CYCME_0532.
2. 2-(alpha-Hydroxyethyl)thiamine diphosphate + Enzyme N6-(lipoyl)lysine <=> [Dihydrolipoyllysine-residue acetyltransferase] S-acetyldihydrolipoyllysine + Thiamin diphosphate (R03270, EC 1.2.4.1). Catalysed by pyruvate dehydrogenase E1 component: CYCME_0532.
3. [Dihydrolipoyllysine-residue acetyltransferase] S-acetyldihydrolipoyllysine <=> Acetyl-CoA + Enzyme N6-(dihydrolipoyl)lysine. Acetyl-CoA + Enzyme N6-(dihydrolipoyl)lysine <=> CoA + [Dihydrolipoyllysine-residue acetyltransferase] S-acetyldihydrolipoyllysine (R02569, EC 2.3.1.12). Catalysed by pyruvate dehydrogenase E2 component (dihydrolipoyllysine-residue acetyltransferase): CYCME_0533.
* Alternative to steps 1-3: Pyruvate => Acetyl-CoA. Pyruvate + CoA + NAD+ <=> Acetyl-CoA + CO2 + NADH + H+ (R00209, EC 1.2.1.104). Catalysed by pyruvate dehydrogenase E1 component: CYCME_0532; dihydrolipoyl dehydrogenase: lpdA, CYCME_0534; pyruvate dehydrogenase E2 component (dihydrolipoyllysine-residue acetyltransferase): CYCME_0533.
4. Enzyme N6-(dihydrolipoyl)lysine <=> Enzyme N6-(lipoyl)lysine. Reaction R07618 (lpdA, CYCME_0534), as in step 6 of reaction sequence 1.

[Further reactions]
* Oxaloacetate => Phosphoenolpyruvate. ATP + Oxaloacetate <=> ADP + Phosphoenolpyruvate + CO2 (R00341, EC 4.1.1.49). Catalysed by phosphoenolpyruvate carboxykinase (ATP): pckA (CYCME_1025).

Name of this pathway: Citrate cycle (TCA cycle) - Cycloclasticus zancles
KEGG pathway cza00020
Class: Metabolism > Carbohydrate metabolism

[Modules complete in this genome]
* Citrate cycle, first carbon oxidation, oxaloacetate => 2-oxoglutarate (M00010)
* Citrate cycle, second carbon oxidation, 2-oxoglutarate => oxaloacetate (M00011)
* Citrate cycle (TCA cycle, Krebs cycle) (M00009)
* Pyruvate oxidation, pyruvate => acetyl-CoA (M00307)
* Methylcitrate cycle (M00982)
